DNA damage response > DNA damage sensing and signalling > DNA double-strand break response kinase (ATM)
Calamus simplicifolius, MapMan bin assignment (PLAZA 5.0)

Identifier: 14.1.1
Parent bin: DNA damage response > DNA damage sensing and signalling

Genes assigned to this bin (1):
- CALSI_Maker00050297
